Dimethylallyl diphosphate biosynthesis in Cecembia lonarensis LW9

Class: Isoprenoid biosynthesis. Proteins placed by automatic annotation (unreviewed entries).

Sub-pathway: dimethylallyl diphosphate from (2E)-4-hydroxy-3-methylbutenyl diphosphate
Step 1 of 1: 4-hydroxy-3-methylbut-2-enyl diphosphate reductase (EC 1.17.7.4). Genes: ispH_1 (B879_01900, K1LGR5)
  isopentenyl diphosphate + 2 oxidized [2Fe-2S]-[ferredoxin] + H2O = (2E)-4-hydroxy-3-methylbut-2-enyl diphosphate + 2 reduced [2Fe-2S]-[ferredoxin] + 2 H(+) [RHEA:24488]
  dimethylallyl diphosphate + 2 oxidized [2Fe-2S]-[ferredoxin] + H2O = (2E)-4-hydroxy-3-methylbut-2-enyl diphosphate + 2 reduced [2Fe-2S]-[ferredoxin] + 2 H(+) [RHEA:24825]
Step 1 of 1: 4-hydroxy-3-methylbut-2-enyl diphosphate reductase (EC 1.17.7.4). Genes: ispH_2 (B879_03212, K1L078)
  dimethylallyl diphosphate + 2 oxidized [2Fe-2S]-[ferredoxin] + H2O = (2E)-4-hydroxy-3-methylbut-2-enyl diphosphate + 2 reduced [2Fe-2S]-[ferredoxin] + 2 H(+) [RHEA:24825]
  isopentenyl diphosphate + 2 oxidized [2Fe-2S]-[ferredoxin] + H2O = (2E)-4-hydroxy-3-methylbut-2-enyl diphosphate + 2 reduced [2Fe-2S]-[ferredoxin] + 2 H(+) [RHEA:24488]
